EMBL GEMs Streptomyces fulvoviolaceus NRRL B 2870: genome-scale metabolic model of Streptomyces fulvoviolaceus NRRL B 2870
Built automatically with CarveMe from the RefSeq genome (Machado et al. 2018, PMID 30192979).

The model has 2062 reactions, 1390 metabolites and 1408 genes. Metabolites by compartment: cytosol 930, extracellular space 231, periplasm 229.
The model file names no subsystems; reactions are grouped by the subsystem or pathway that their identifiers have in BiGG, VMH, KEGG or MetaCyc, so a group may be only a fragment of its pathway.

Subsystems (reactions, genes):
- Exchange and demand reactions: 233, 0
- Transport, Inner Membrane: 171, 142
- Cell Envelope Biosynthesis: 134, 66
- Cofactor and Prosthetic Group Biosynthesis: 129, 139
- Alternate Carbon Metabolism: 123, 167
- Nucleotide Salvage Pathway: 118, 85
- Transport: 116, 143
- Transport, Outer Membrane Porin: 101, 3
- Glycerophospholipid metabolism: 88, 21
- Membrane Lipid Metabolism: 51, 39
- Transport, extracellular: 47, 39
- Arginine and proline metabolism: 41, 55
- Inorganic Ion Transport and Metabolism: 31, 21
- Reactions with no subsystem: 26, 18
- Murein Recycling: 23, 17
- Tyrosine, Tryptophan, and Phenylalanine Metabolism: 23, 29
- Oxidative Phosphorylation: 23, 54
- Purine and Pyrimidine Biosynthesis: 21, 29
- Methionine Metabolism: 21, 18
- Glycolysis / Gluconeogenesis: 21, 41
- Valine, leucine, and isoleucine metabolism: 20, 24
- Aromatic Compounds Degradation, Toluene Pathway: 19, 8
- Transport, Outer Membrane: 17, 4
- Histidine metabolism: 16, 23
- Aromatic Compounds Degradation, B Ketoadipate pathway: 14, 19
- Pyruvate metabolism: 13, 16
- Membrane Metabolism: 13, 2
- Threonine and Lysine Metabolism: 13, 27
- Fatty Acid Metabolism: 13, 9
- Aromatic Compound degradation: 12, 15
- Citric Acid Cycle: 12, 22
- Folate Metabolism: 12, 17
- Murein Biosynthesis: 11, 6
- Vitamins and Cofactor Biosynthesis: 11, 10
- Alanine and Aspartate Metabolism: 11, 18
- Nitrogen metabolism: 11, 14
- Carbohydrates and related molecules: 10, 10
- Glycine and Serine Metabolism: 10, 21
- Pentose phosphate pathway: 10, 18
- Cysteine Metabolism: 9, 16
- Amino acids and related molecules: 9, 7
- Central Metabolism: 9, 14
- Redox Metabolism: 8, 9
- Phosphate and sulfur: 8, 2
- Glutamate metabolism: 7, 15
- Anaplerotic Reactions: 7, 8
- Tyrosine metabolism: 6, 8
- 4 hydroxyphenylacetate catabolism: 6, 8
- Lysine metabolism: 6, 7
- Fatty acid activation: 6, 7
- Xylan Metabolism: 6, 4
- Lipids: 5, 5
- Sulfur metabolism: 5, 4
- Methylglyoxal Metabolism: 5, 8
- Other Amino Acid Metabolism: 5, 6
- Pyrimidine metabolism: 5, 4
- Polyprenyl Metabolism: 5, 2
- Valine, leucine and isoleucine degradation: 5, 4
- Glucan Metabolism: 5, 4
- Nucleotides and nucleic acids: 4, 1
- Nucleotide Metabolism: 4, 6
- TCA cycle: 4, 6
- Amino Acid Metabolism: 4, 5
- Starch and sucrose metabolism: 4, 4
- Membrane bioenergetics: 4, 7
- Fructose and mannose metabolism: 4, 8
- Galactose metabolism: 4, 3
- Putative Transporters: 4, 3
- Glyoxylate Metabolism: 4, 4
- Glycine, serine, alanine, and threonine metabolism: 4, 6
- Aromatic Acid Breakdown: 3, 6
- Butanoate metabolism: 3, 7
- Fatty Acid Degradation: 3, 10
- Propanoate metabolism: 3, 8
- Glycerolipid metabolism: 3, 7
- Glycine, serine and threonine metabolism: 3, 6
- Glyoxylate and dicarboxylate metabolism: 3, 5
- Mannan Metabolism: 3, 1
- Energy Metabolism: 3, 4
- Glycolysis: 2, 2
- Purine synthesis: 2, 1
- Coenzymes and prosthetic groups: 2, 2
- Tryptophan metabolism: 2, 5
- Purine metabolism: 2, 3
- Alternate Carbon and Nitrogen source, Amines and Polyamines Metabolism: 2, 3
- Transport, ABC system: 2, 8
- Riboflavin metabolism: 2, 2
- Photosynthesis: 2, 1
- Respiratory chain: 2, 3
- Glutathione metabolism: 2, 2
- Channel-type facilitator: 2, 2
- Laminarine Metabolism: 2, 3
- Sugar Metabolism: 2, 2
- NAD Metabolism: 2, 1
- Biomass and maintenance functions: 2, 3
- Gluconeogenesis: 2, 5
- Respiration: 2, 2
- Ubiquinone and other terpenoid-quinone biosynthesis: 1, 0
- Benzoate degradation: 1, 3
- Urea cycle and metabolism of amino groups: 1, 1
- Pentose and glucuronate interconversions: 1, 1
- Aminosugars metabolism: 1, 1
- Nucleotides: 1, 1
- Transport of unknown mechanism: 1, 0
- IMP Biosynthesis: 1, 3
- Ubiquinone Biosynthesis: 1, 1
- ATP-driven transport: 1, 3
- Methanogenesis: 1, 3
- Folate biosynthesis: 1, 1
- UTP/CTP de novo Synthesis: 1, 1
- Phenylacetyl-CoA pathway: 1, 4
- Cellulose Metabolism: 1, 1
- Wood Ljungadhl Pathway: 1, 1
- Iron uptake and metabolism: 1, 0
- One carbon pool by folate: 1, 1
- Terpenoid backbone biosynthesis: 1, 2
- Inositol phosphate metabolism: 1, 2
- Inositol Metabolism: 1, 1
- Nicotinate and nicotinamide metabolism: 1, 1
- Other: 1, 0
- Photorespiration/Glyoxylate Degredation: 1, 2
- Phenylalanine metabolism: 1, 5
- CoA Biosynthesis: 1, 1
- Calvin cycle/Pentose phosphate pathway: 1, 1
- Vitamin B6 metabolism: 1, 1
- Pyridoxine Metabolism: 1, 1
- Raffinose Metabolism: 1, 1
- Alternate Carbon source: 1, 1
- Carbon fixation: 1, 0
- Secondary transporters: 1, 0
- Cofactor Metabolism: 1, 1
- Glycogen and sucrose metabolism: 1, 0
- Alanine, aspartate and glutamate metabolism: 1, 1
- Oxidoreduction of electron transfer metabolites: 1, 1
- Lipopolysaccharide biosynthesis: 1, 1
- Cofactor and Prosthetic Group Metabolism: 1, 4

Biomass reaction Biomass reaction: 0.000215957 10-Formyltetrahydrofolate + 0.497466 L-Alanine + 0.000215957 S-Adenosyl-L-methionine + 0.286451 L-Arginine + 0.233442 L-Asparagine + 0.233442 L-Aspartate + 52.4155 ATP + 0.00504062 Calcium + 0.00504062 Chloride + 0.000557809 Coenzyme A + 9.68419e-05 Co2+ + 0.129292 CTP + 0.000686609 Cu2+ + 0.0886878 L-Cysteine + 0.0253397 DATP + 0.0261638 DCTP + 0.0261638 DGTP + 0.0253397 DTTP + 0.000215957 Flavin adenine dinucleotide oxidized + 0.00650293 Fe2+ + 0.00756142 Fe3+ + 0.254849 L-Glutamine + 0.254849 L-Glutamate + 0.59329 Glycine + 0.208303 GTP + 47.0666 H2O + 0.0917461 L-Histidine + 0.281354 L-Isoleucine + 0.189029 Potassium + 0.436303 L-Leucine + 0.332324 L-Lysine + 0.148832 L-Methionine + 0.00840103 Magnesium + 0.000215957 5,10-Methylenetetrahydrofolate + 0.000669178 Mn2+ + 9.68419e-05 Menaquinol 8 + 0.00177318 Nicotinamide adenine dinucleotide + 0.000432883 Nicotinamide adenine dinucleotide phosphate + 0.179414 L-Phenylalanine + 0.214074 L-Proline + 0.000215957 Pyridoxal 5'-phosphate + 0.000215957 Riboflavin + 0.208977 L-Serine + 0.004201 Sulfate + 0.000215957 5,6,7,8-Tetrahydrofolate + 0.000215957 Thiamine diphosphate + 0.245675 L-Threonine + 0.0550478 L-Tryptophan + 0.133541 L-Tyrosine + 0.0968419 Undecaprenyl-diphospho-N-acetylmuramoyl-(N-acetylglucosamine)-L-ala-D-glu-meso-2,6-diaminopimeloyl-D-ala-D-ala + 0.139553 UTP + 0.409798 L-Valine + 0.000330231 Zinc => 52.2462 ADP + 52.2462 H+ + 52.242 Phosphate + 0.749462 Diphosphate